L-serine biosynthesis in Rubricella aquisinus

Class: Amino-acid biosynthesis. Proteins placed by automatic annotation (unreviewed entries).

Sub-pathway: L-serine from 3-phospho-D-glycerate
Step 1 of 3: phosphoglycerate dehydrogenase (EC 1.1.1.95). Genes: FHS89_002125 (A0A840WM16)
  (2R)-3-phosphoglycerate + NAD(+) = 3-phosphooxypyruvate + NADH + H(+) [RHEA:12641]
Step 2 of 3: phosphoserine transaminase (EC 2.6.1.52). Genes: FHS89_002124 (A0A840WLY5)
  O-phospho-L-serine + 2-oxoglutarate = 3-phosphooxypyruvate + L-glutamate [RHEA:14329]
Step 3 of 3: phosphoserine phosphatase (EC 3.1.3.3). Genes: FHS89_002463 (A0A840WS00)
  O-phospho-L-serine + H2O = L-serine + phosphate [RHEA:21208]
  O-phospho-D-serine + H2O = D-serine + phosphate [RHEA:24873]
